Cell wall organisation > pectin
Cardamine hirsuta, MapMan bin assignment (PLAZA 5.0)

Identifier: 21.3
Parent bin: Cell wall organisation
Child terms with annotated genes: Cell wall organisation > pectin > homogalacturonan (69); Cell wall organisation > pectin > rhamnogalacturonan I (37); Cell wall organisation > pectin > rhamnogalacturonan II (6); Cell wall organisation > pectin > xylogalacturonan (7); Cell wall organisation > pectin > modification and degradation (50)

Cell wall organisation > pectin > homogalacturonan (69):
CARHR037660 CARHR266490 CARHR011880 CARHR186720 CARHR241260 CARHR275480 CARHR158790 CARHR191990 CARHR080050 CARHR278610 CARHR171410 CARHR080060 CARHR250510 CARHR089500 CARHR241270 CARHR279820 CARHR055070 CARHR085290 CARHR092310 CARHR248910 CARHR208290 CARHR055110 CARHR080040 CARHR085300 CARHR208300
CARHR213450 CARHR044160 CARHR265360 CARHR142680 CARHR089490 CARHR092490 CARHR205730 CARHR186350 CARHR089480 CARHR138120 CARHR142400 CARHR118350 CARHR044170 CARHR055080 CARHR011870 CARHR131050 CARHR140450 CARHR290620 CARHR054440 CARHR169420 CARHR055100 CARHR112560 CARHR002110 CARHR182480 CARHR150290
CARHR264260 CARHR156040 CARHR023650 CARHR268900 CARHR133320 CARHR205720 CARHR152290 CARHR004800 CARHR203640 CARHR205740 CARHR193170 CARHR131010 CARHR100070 CARHR081440 CARHR173850 CARHR172510 CARHR171120 CARHR250520 CARHR158080

Cell wall organisation > pectin > rhamnogalacturonan I (37):
CARHR001930, CARHR014390, CARHR020390, CARHR027730, CARHR031040, CARHR036220, CARHR043270, CARHR065960, CARHR069010, CARHR070900, CARHR071510, CARHR076220, CARHR080590, CARHR085320, CARHR088480, CARHR095080, CARHR106990, CARHR121420, CARHR126760, CARHR127590, CARHR145600, CARHR162710, CARHR178220, CARHR182170, CARHR192100,
CARHR193780, CARHR197590, CARHR202740, CARHR203680, CARHR208230, CARHR227000, CARHR233660, CARHR243290, CARHR244700, CARHR277710, CARHR278540, CARHR294320

Cell wall organisation > pectin > rhamnogalacturonan II (6):
- CARHR249080
- CARHR043220
- CARHR016810
- CARHR249940
- CARHR073160
- CARHR164610

Cell wall organisation > pectin > xylogalacturonan (7):
- CARHR082320
- CARHR153630
- CARHR188150
- CARHR192570
- CARHR202170
- CARHR209470
- CARHR286850

Cell wall organisation > pectin > modification and degradation (50):
CARHR004060, CARHR009520, CARHR012260, CARHR014860, CARHR017730, CARHR024180, CARHR029740, CARHR052670, CARHR054730, CARHR060370, CARHR063540, CARHR071920, CARHR075760, CARHR080370, CARHR081600, CARHR082710, CARHR083830, CARHR099910, CARHR101010, CARHR127140, CARHR135390, CARHR136940, CARHR142280, CARHR145150, CARHR147630,
CARHR148740, CARHR163110, CARHR164900, CARHR167720, CARHR167730, CARHR172400, CARHR176860, CARHR182810, CARHR186900, CARHR189690, CARHR198210, CARHR198670, CARHR204130, CARHR208980, CARHR219500, CARHR226200, CARHR226210, CARHR226840, CARHR226860, CARHR228890, CARHR232160, CARHR248850, CARHR260510, CARHR269040, CARHR277030
